Organism: Rasiella rasia RR4-40, genome GCF_011044175.1 (Bacteroidota); 16 of 17 orthologous groups of one pathway present.

- PorK, Type IX secretion system/gliding motility periplasmic component PorK/GldK, forms PorK-PorN ring (COG6063): G5B37_RS07235 (WP_164679378.1, 457 aa)
- PorL, Type IX secretion system/gliding motility motor stator component PorL/GldL (COG6064): G5B37_RS07230 (WP_164679377.1, 214 aa)
- PorM, Type IX secretion system/gliding motility motor rotor component PorM/GldM (COG6065): G5B37_RS07225 (WP_164679376.1, 522 aa)
- PorN, Type IX secretion system/gliding motility periplasmic component PorN/GldN, forms PorK-PorN ring (COG6066): G5B37_RS07220 (WP_164679375.1, 300 aa)
- PorP, Outer membrane porin, includes type IX secretion system component PorP/SprF (COG6067): G5B37_RS05505 (WP_164679066.1, 313 aa), G5B37_RS08670 (WP_164679644.1, 304 aa), G5B37_RS11565 (WP_164680185.1, 341 aa), G5B37_RS11725 (WP_164680214.1, 314 aa)
- PorQ, Type IX secretion system outer membrane component PorQ (COG6068): G5B37_RS02825 (WP_164678534.1, 339 aa)
- PorT, Type IX secretion system outer membrane porin PorT/SprT, contains beta-barrel domain (COG6069): G5B37_RS02915 (WP_164678552.1, 220 aa), G5B37_RS02920 (WP_164678553.1, 187 aa), G5B37_RS02925 (WP_164678554.1, 185 aa), G5B37_RS08865 (WP_164679683.1, 244 aa), G5B37_RS10070 (WP_164679908.1, 246 aa), G5B37_RS11165 (WP_164680112.1, 208 aa), G5B37_RS12885 (WP_164680435.1, 236 aa)
- PorU, Type IX secretion system sortase component PorU (COG6070): G5B37_RS12380 (WP_164680339.1, 1299 aa)
- PorV, Type IX secretion system outer membrane component PorV/LptO (COG6071): G5B37_RS12385 (WP_164680340.1, 387 aa), G5B37_RS14050 (WP_164680652.1, 364 aa)
- PorW, Type IX secretion system component PorW/SprE, contains TPR repeats (COG6072): G5B37_RS10310 (WP_263649785.1, 821 aa)
- Plug, Type IX secretion system periplasmic plug component (COG6074): G5B37_RS12980 (WP_164680453.1, 417 aa)
- PorX, Response regulator PorX of type IX secretion system, combines REC and PglZ domains (COG6076): G5B37_RS01835 (WP_164678353.1, 515 aa)
- SprA, Type IX secretion system outer membrane translocon component Sov/SprA (COG6073): G5B37_RS11410 (WP_164680940.1, 2411 aa)
- SprB, Cell surface protein, contains SprB repeat of type IX secretion system (COG6075): G5B37_RS05510 (WP_164679067.1, 5097 aa)
- CTD-A, Type IX system secreted protein, contains C-terminal sorting domain type A (COG6083): G5B37_RS00075 (WP_164678018.1, 471 aa), G5B37_RS00315 (WP_164678061.1, 550 aa), G5B37_RS00500 (WP_164678095.1, 1226 aa), G5B37_RS00530 (WP_164678101.1, 1284 aa), G5B37_RS00570 (WP_164678109.1, 433 aa), G5B37_RS00685 (WP_164678130.1, 335 aa), G5B37_RS00690 (WP_164678131.1, 465 aa), G5B37_RS00785 (WP_164678147.1, 1153 aa), G5B37_RS01215 (WP_164678240.1, 526 aa), G5B37_RS01490 (WP_164678293.1, 2688 aa), G5B37_RS01590 (WP_164678312.1, 2616 aa), G5B37_RS01685 (WP_164678326.1, 526 aa), G5B37_RS01745 (WP_164678335.1, 682 aa), G5B37_RS02000 (WP_164678384.1, 964 aa), G5B37_RS02185 (WP_164678419.1, 494 aa), G5B37_RS02290 (WP_164678439.1, 561 aa), G5B37_RS02325 (WP_164678446.1, 771 aa), G5B37_RS02640 (WP_164678500.1, 383 aa), G5B37_RS02800 (WP_164678529.1, 540 aa), G5B37_RS02830 (WP_164678535.1, 248 aa), G5B37_RS03410 (WP_164678673.1, 431 aa), G5B37_RS03690 (WP_164678725.1, 304 aa), G5B37_RS04220 (WP_164678822.1, 1029 aa), G5B37_RS04240 (WP_175017403.1, 1818 aa), G5B37_RS04315 (WP_164678840.1, 493 aa), G5B37_RS04400 (WP_164678855.1, 848 aa), G5B37_RS04855 (WP_164678944.1, 412 aa), G5B37_RS05165 (WP_164679001.1, 540 aa), G5B37_RS05365 (WP_164679039.1, 830 aa), G5B37_RS05400 (WP_164679046.1, 1320 aa), G5B37_RS05405 (WP_164679047.1, 1444 aa), G5B37_RS05410 (WP_164679048.1, 1216 aa), G5B37_RS05415 (WP_164679049.1, 2324 aa), G5B37_RS05825 (WP_164679124.1, 461 aa), G5B37_RS06060 (WP_164679164.1, 1297 aa), G5B37_RS06085 (WP_164679169.1, 583 aa), G5B37_RS06380 (WP_263649856.1, 733 aa), G5B37_RS07660 (WP_164679457.1, 490 aa), G5B37_RS07735 (WP_164679471.1, 237 aa), G5B37_RS08095 (WP_164679537.1, 580 aa), G5B37_RS08140 (WP_164679546.1, 295 aa), G5B37_RS08265 (WP_164679569.1, 478 aa), G5B37_RS08380 (WP_164679589.1, 1573 aa), G5B37_RS08405 (WP_164679594.1, 165 aa), G5B37_RS08465 (WP_164679606.1, 726 aa), G5B37_RS08710 (WP_164679652.1, 398 aa), G5B37_RS08775 (WP_164679665.1, 371 aa), G5B37_RS08820 (WP_164679674.1, 464 aa), G5B37_RS09050 (WP_164679716.1, 590 aa), G5B37_RS09110 (WP_164679728.1, 110 aa), G5B37_RS09435 (WP_164679787.1, 547 aa), G5B37_RS09610 (WP_164679822.1, 396 aa), G5B37_RS09760 (WP_164679850.1, 495 aa), G5B37_RS10395 (WP_164679967.1, 915 aa), G5B37_RS10440 (WP_164679974.1, 238 aa), G5B37_RS10445 (WP_164679975.1, 242 aa), G5B37_RS10485 (WP_164679983.1, 1315 aa), G5B37_RS10920 (WP_164680067.1, 764 aa), G5B37_RS10945 (WP_164680070.1, 2096 aa), G5B37_RS11835 (WP_164680235.1, 1506 aa), G5B37_RS11840 (WP_164680236.1, 1095 aa), G5B37_RS12070 (WP_164680281.1, 715 aa), G5B37_RS12110 (WP_164680289.1, 1070 aa), G5B37_RS12350 (WP_164680335.1, 831 aa), G5B37_RS12425 (WP_164680348.1, 539 aa), G5B37_RS12495 (WP_164680362.1, 482 aa), G5B37_RS12530 (WP_164680369.1, 273 aa), G5B37_RS12535 (WP_164680370.1, 566 aa), G5B37_RS12625 (WP_164680387.1, 553 aa), G5B37_RS12635 (WP_164680389.1, 288 aa), G5B37_RS12945 (WP_164680446.1, 241 aa), G5B37_RS12950 (WP_164680447.1, 566 aa), G5B37_RS13015 (WP_164680460.1, 1578 aa), G5B37_RS13020 (WP_164680461.1, 1552 aa), G5B37_RS13325 (WP_164680519.1, 271 aa), G5B37_RS13330 (WP_164680520.1, 398 aa), G5B37_RS13545 (WP_164680561.1, 311 aa), G5B37_RS13840 (WP_164680614.1, 462 aa), G5B37_RS14375 (WP_164680707.1, 462 aa), G5B37_RS14485 (WP_164680729.1, 961 aa), G5B37_RS14490 (WP_164680730.1, 822 aa), G5B37_RS14495 (WP_164680731.1, 995 aa), G5B37_RS14500 (WP_164680732.1, 932 aa), G5B37_RS14630 (WP_164680753.1, 798 aa), G5B37_RS14640 (WP_164680755.1, 721 aa), G5B37_RS14645 (WP_164680756.1, 974 aa), G5B37_RS15065 (WP_164680834.1, 1095 aa), G5B37_RS15250 (WP_164679626.1, 640 aa)
- CTD-B, Type IX system secreted protein, contains C-terminal sorting domain type B (COG6085): G5B37_RS05000 (WP_164678972.1, 812 aa), G5B37_RS05510 (WP_164679067.1, 5097 aa), G5B37_RS06140 (WP_164679178.1, 2042 aa), G5B37_RS08660 (WP_164679642.1, 1055 aa), G5B37_RS11560 (WP_164680184.1, 1793 aa), G5B37_RS11720 (WP_164680213.1, 3571 aa), G5B37_RS13040 (WP_164680465.1, 696 aa)
Not found in this genome: CTD-C (COG6086)

Pathway or system: Type IX secretion/gliding motility system.
